Selenocysteinyl-tRNA(Sec) biosynthesis in Microbacterium oryzae

Class: Aminoacyl-tRNA biosynthesis. Proteins placed by automatic annotation (unreviewed entries).

Sub-pathway: L-seryl-tRNA(Sec) from L-serine and tRNA(Sec)
Step 1 of 1: serine--tRNA ligase (EC 6.1.1.11). Genes: serS (D7D94_09010, A0A6I6E1M9)
  tRNA(Ser) + L-serine + ATP = L-seryl-tRNA(Ser) + AMP + diphosphate + H(+) [RHEA:12292]
  tRNA(Sec) + L-serine + ATP = L-seryl-tRNA(Sec) + AMP + diphosphate + H(+) [RHEA:42580]
